MapMan bin: Cell cycle organisation > DNA replication > elongation > DNA-tracking platform > PCNA sliding clamp loader complex > component RFC5
Species: Durio zibethinus
Database: MapMan bin assignment (PLAZA 5.0)
Identifier: 13.2.3.4.2.5
Parent bin: Cell cycle organisation > DNA replication > elongation > DNA-tracking platform > PCNA sliding clamp loader complex

Genes assigned to this bin (2):
- Duzib093G0261
- Duzib116G0621
